Methylglyoxal degradation in Sitta europaea

Class: Secondary metabolite metabolism. Proteins placed by automatic annotation (unreviewed entries).

Sub-pathway: (R)-lactate from methylglyoxal
Step 1 of 2: lactoylglutathione lyase (EC 4.4.1.5). Genes: Glo1 (SITEUR_R14036, A0A7L1VKG5)
  (R)-S-lactoylglutathione = methylglyoxal + glutathione [RHEA:19069]
